Pvulpinum (Penicillium-GEMs): saframycin A biosynthesis
Organism: Penicillium vulpinum
4 reactions and 4 genes.
The model file names no subsystems; reactions are grouped by the subsystem or pathway that their identifiers have in BiGG, VMH, KEGG or MetaCyc, so a group may be only a fragment of its pathway.

- 2 NADPH + an acyl-L-alanyl-glycyl-[SfmB peptidyl-carrier-protein] + 3O,4-dimethyl,5-hydroxy L-tyrosyl-[SfmC peptidyl-carrier-protein] => presaframycin + a holo-[SfmB peptidyl-carrier-protein] + H2O + a holo-[SfmC peptidyl-carrier-protein] + 2 NADP+ in the CCO-CYTOSOL. no name ENZRXN-23893, encoded by PENSP8T00000001423 or PENSP8T00000005273 or PENSP8T00000008609.
- a holo-[SfmB peptidyl-carrier-protein] + ATP + glycine => a glycyl-[SfmB peptidyl-carrier-protein] + AMP + diphosphate in the CCO-CYTOSOL. no name ENZRXN-23894, encoded by PENSP8T00000006755.
- a glycyl-[SfmB peptidyl-carrier-protein] + L-alanyl-[SfmA peptidyl-carrier-protein] + an acyl-[SfmA peptidyl-carrier-protein] => 2 H+ + an acyl-L-alanyl-glycyl-[SfmB peptidyl-carrier-protein] + a holo-[SfmA peptidyl-carrier-protein] in the CCO-CYTOSOL. no name ENZRXN-23891, encoded by PENSP8T00000006755.
- a holo-[SfmC peptidyl-carrier-protein] + ATP + 4O,5-dimethyl,3-hydroxy L-tyrosine => AMP + 3O,4-dimethyl,5-hydroxy L-tyrosyl-[SfmC peptidyl-carrier-protein] + diphosphate in the CCO-CYTOSOL. no name ENZRXN-23892, encoded by PENSP8T00000001423 or PENSP8T00000005273 or PENSP8T00000008609.